# Protein homeostasis > ubiquitin-proteasome system > membrane-associated protein degradation

Organism: Ananas comosus
Source: MapMan bin assignment (PLAZA 5.0)

Protein homeostasis > ubiquitin-proteasome system > membrane-associated protein degradation > CDC48-NPL4-UFD1 chaperone complex (5):
- Aco015531
- Aco017488
- Aco022253
- LOC109715861 (cell division control protein 48 homolog B)
- LOC109728278 (NPL4-like protein)

Protein homeostasis > ubiquitin-proteasome system > membrane-associated protein degradation > ER-associated protein degradation (ERAD) (21):
Aco000850 Aco001054 Aco002108 Aco002999 Aco006678 Aco007490 Aco008128 Aco009957 Aco011953 Aco014200 Aco024400 Aco024645 Aco029189 LOC109706009 LOC109715319 LOC109715662 LOC109716225 LOC109720585 LOC109723059 LOC109723981 LOC109725280

Protein homeostasis > ubiquitin-proteasome system > membrane-associated protein degradation > chloroplast-associated protein degradation (CHLORAD) (2):
Aco025004 LOC109708931

Protein homeostasis > ubiquitin-proteasome system > membrane-associated protein degradation > lipid droplet-associated protein degradation (LDAD) (1):
- Aco008928

Protein homeostasis > ubiquitin-proteasome system > membrane-associated protein degradation > inner nuclear membrane-associated protein degradation (INMAD) (2):
LOC109711489 LOC109725099

Identifier: 19.2.4
Parent bin: Protein homeostasis > ubiquitin-proteasome system
Child terms with annotated genes: Protein homeostasis > ubiquitin-proteasome system > membrane-associated protein degradation > CDC48-NPL4-UFD1 chaperone complex (5); Protein homeostasis > ubiquitin-proteasome system > membrane-associated protein degradation > ER-associated protein degradation (ERAD) (21); Protein homeostasis > ubiquitin-proteasome system > membrane-associated protein degradation > chloroplast-associated protein degradation (CHLORAD) (2); Protein homeostasis > ubiquitin-proteasome system > membrane-associated protein degradation > lipid droplet-associated protein degradation (LDAD) (1); Protein homeostasis > ubiquitin-proteasome system > membrane-associated protein degradation > inner nuclear membrane-associated protein degradation (INMAD) (2)
